# Nucleotide excision repair - Lysinibacillus fusiformis
KEGG pathway lfu03420
Organism: Lysinibacillus fusiformis (Prokaryotes > Bacteria > Bacilli > Lysinibacillus)
The steps and any description are KEGG's general ones. This genome's genes are matched to them by orthology.
Class: Genetic Information Processing > Replication and repair

Genes
- HR49_23490: transcription-repair coupling factor [K03723; EC 5.6.2.4]
- HR49_20220: excinuclease ABC subunit A [K03701]
- HR49_20225: excinuclease ABC subunit B [K03702]
- HR49_06715: excinuclease ABC subunit C [K03703]
- HR49_03450: ATP-dependent DNA helicase PcrA [K03657; EC 5.6.2.4]
- HR49_11645: helicase UvrD [K03657; EC 5.6.2.4]
- HR49_00545: helicase [K03657; EC 5.6.2.4]
- HR49_21715: DNA helicase [K03657; EC 5.6.2.4]
- HR49_06460: DNA polymerase I [K02335; EC 2.7.7.7]
- ligA (HR49_03455): NAD-dependent DNA ligase LigA [K01972; EC 6.5.1.2]
